UDP-alpha-D-glucuronate biosynthesis in Sulfitobacter sabulilitoris

Class: Nucleotide-sugar biosynthesis. Proteins placed by automatic annotation (unreviewed entries).

Sub-pathway: UDP-alpha-D-glucuronate from UDP-alpha-D-glucose
Step 1 of 1: UDP-glucose 6-dehydrogenase (EC 1.1.1.22). Genes: FDT80_18230 (A0A5S3P9V1)
  UDP-alpha-D-glucose + 2 NAD(+) + H2O = UDP-alpha-D-glucuronate + 2 NADH + 3 H(+) [RHEA:23596]
